A KEGG organism pathway
Organism: Lucilia sericata (common green bottle fly) (Eukaryotes > Animals > Insects > Diptera)
Derived from the reference map by orthology, which does not show that the pathway is active here.

## Interactions and regulation (reference wiring, genes placed by orthology)
* Key: -> activation, -| inhibition, => induced expression, =| repressed expression, --- binding, -+- dissociation, ..> indirect effect, -/- lost interaction, ... state change.
* 119601990 [NRCAM] --- 119601990 [NRCAM]
* 119601990 [NRCAM] -> PlexA/PlexB; 119604770 [ANK2]/119607447 [ANK2]
* 119604770 [ANK2]/119607447 [ANK2] --- kst/beta-Spec/alpha-Spec
* Fak -> Src64B
* Src64B -> Rho1
* 119603087 [NTN1]/119607256 [NTN1] --- unc-5
* unc-5 -> csw
* Src64B -> unc-5 (phosphorylation)
* Fak -> unc-5 (phosphorylation)
* Pak/Pak3 -> Cdc42; Mtl group (Mtl, Rac2, Rac1, 119613646 [RAC1], 119613650 [RAC1], 119613652 [RAC1])
* sl -> D-myo-Inositol 1,4,5-trisphosphate
* 119614420 [AF6] -> Rap1
* 119614605 [RAPGEF2]/119615376 [RAPGEF2] -> Rap1
* sli --- 119612495 [ROBO2]
* 119612495 [ROBO2] -> 119608929 [SRGAP]; Abl
* 119612495 [ROBO2] -| Akt
* Abl -| arm (phosphorylation)
* 119608929 [SRGAP] -| Cdc42; Rho1
* Akt -| sgg (phosphorylation)
* sgg -| arm (phosphorylation)
* 119614975 [AIP3] -> Rap1
* 119608929 [SRGAP] -| the complex of zip + sqh/Mlc-c
* the complex of WASp + Pak/Pak3/mbt -> 119599624 [ACTB_G1] group (119599624 [ACTB_G1], 119605489 [ACTB_G1], 119610790 [ACTB_G1], 119613094 [ACTB_G1], 119614791 [ACTB_G1])
* cora --- alpha-Spec
* Cdc42 -> 119610097 [BAIAP2]
* 119610097 [BAIAP2] -> 119599624 [ACTB_G1] group (indirect effect)
* Pax -| Arf51F/119610063 [ARF6]
* Arf51F/119610063 [ARF6] -> Mtl group
* Lar --- Lar
* Lar -> Liprin-alpha; CASK
* Liprin-alpha -> Grip
* 119612625 [LRRC4C]/119614263 [LRRC4C] --- Lar
* sns --- sns; rst/kirre
* rst/kirre -> dock; the complex of baz + par-6 + aPKC; CASK
* dock -> WASp (indirect effect)
* WASp -> Arpc5 group (Arpc5, Arpc4, Arpc3A, Arpc1, Arp3, Arp2, Arpc2) (indirect effect)
* Arpc5 group -> 119599624 [ACTB_G1] group
* sns -> dock; the complex of baz + par-6 + aPKC
* rst/kirre --- sns; rst/kirre
* 119614975 [AIP3] -> 119599624 [ACTB_G1] group
* Rho1 group (Rho1, Mtl, Rac2, Rac1, 119613646 [RAC1], 119613650 [RAC1], 119613652 [RAC1]) -> Fak; Pax; 119613286 [MYLK] (indirect effect)
* Rho1 group -> Actn
* Actn --- 119599624 [ACTB_G1] group
* Pkc53E group (Pkc53E, 119605326 [PRKCA], 119605329 [PRKCA], 119605338 [PRKCA]) -> p38a/p38b; bsk/119614071 [JNK]/119614072 [JNK]; rl (indirect effect)
* Dok -> vap (indirect effect)
* 119614420 [AF6] -> Actn; CAP; Vinc; Cdc42
* Actn -> 119599624 [ACTB_G1] group
* CAP -> 119599624 [ACTB_G1] group
* Vinc -> 119599624 [ACTB_G1] group
* CASK -> 119599624 [ACTB_G1] group (indirect effect)
* vari -> 119599624 [ACTB_G1] group (indirect effect)
* sl -> Calcium cation (indirect effect)
* sl -> rl (indirect effect)
* cora -> 119599624 [ACTB_G1] group (indirect effect)
* drk -> Pi3K21B/Pi3K92E (indirect effect)
* Pi3K21B/Pi3K92E -> Akt (indirect effect)
* Vav -> sl (indirect effect)
* Pi3K21B/Pi3K92E -> Pdk1 (indirect effect)
* Pdk1 -> Akt (indirect effect)

## Genes
* 119601990: neuroglian isoform X1 [K06756]
* 119604770: LOW QUALITY PROTEIN: ankyrin-3-like [K09255]
* 119607447: ankyrin-3 [K09255]
* alpha-Spec (119608414): spectrin alpha chain isoform X1 [K06114]
* kst (119609714): spectrin beta chain, non-erythrocytic 5 isoform X1 [K06115]
* beta-Spec (119611304): spectrin beta chain isoform X1 [K06115]
* 119599624: actin-57B [K05692]
* 119605489: actin-5C [K05692]
* 119610790: actin-87E [K05692]
* 119613094: actin-5, muscle-specific [K05692]
* 119614791: LOW QUALITY PROTEIN: actin, indirect flight muscle-like [K05692]
* PlexA (119601903): plexin-A2 [K06820]
* PlexB (119602155): plexin-B [K06820]
* 119606503: tubulin alpha-3 chain isoform X1 [K07374]
* alphaTub67C (119608037): tubulin alpha-4 chain [K07374]
* 119612234: tubulin alpha-1 chain [K07374]
* betaTub56D (119600594): tubulin beta-1 chain [K07375]
* betaTub97EF (119602217): tubulin beta chain isoform X1 [K07375]
* betaTub85D (119611024): tubulin beta-2 chain [K07375]
* Cad96Ca (119601034): tyrosine kinase receptor Cad96Ca [K04362; EC 2.7.10.1]
* cora (119601211): protein 4.1 homolog isoform X1 [K23961]
* Fas2 (119601068): fasciclin-2 isoform X1 [K06491]
* Appl (119611110): LOW QUALITY PROTEIN: amyloid-beta-like protein [K04520]
* 119615137: neurexin-4 [K07380]
* shaker (119605483): potassium voltage-gated channel protein Shaker isoform X1 [K04874]
* 119602745: dynein light chain 2, cytoplasmic [K10418]
* 119603087: netrin-B-like [K06843]
* 119607256: netrin-A-like [K06843]
* Fak (119600660): focal adhesion kinase 1 isoform X1 [K05725; EC 2.7.10.2]
* Src64B (119603207): tyrosine-protein kinase Src64B [K05704; EC 2.7.10.2]
* Rho1 (119609855): LOW QUALITY PROTEIN: ras-like GTP-binding protein Rho1 [K04513]
* Pak (119604717): serine/threonine-protein kinase PAK 1 [K04409; EC 2.7.11.1]
* Pak3 (119605788): serine/threonine-protein kinase PAK 2 [K04409; EC 2.7.11.1]
* Cdc42 (119601409): cdc42 homolog [K04393]
* Mtl (119603299): ras-related C3 botulinum toxin substrate 1 isoform X1 [K04392]
* Rac2 (119605446): ras-related protein Rac2 [K04392]
* Rac1 (119608259): ras-related protein Rac1 [K04392]
* 119613646: ras-like GTP-binding protein RhoL [K04392]
* 119613650: ras-like GTP-binding protein RhoL [K04392]
* 119613652: LOW QUALITY PROTEIN: ras-like GTP-binding protein RhoL [K04392]
* sl (119613272): 1-phosphatidylinositol 4,5-bisphosphate phosphodiesterase gamma-1 [K01116; EC 3.1.4.11]
* unc-5 (119611518): netrin receptor unc-5 [K07521]
* csw (119611319): tyrosine-protein phosphatase corkscrew isoform X1 [K07293; EC 3.1.3.48]
* sli (119609698): LOW QUALITY PROTEIN: protein slit [K06839]
* 119612495: protein sax-3-like [K06754]
* 119608929: SLIT-ROBO Rho GTPase-activating protein 1-like [K07526]
* Abl (119604565): LOW QUALITY PROTEIN: tyrosine-protein kinase Abl [K06619; EC 2.7.10.2]
* Akt (119604658): RAC serine/threonine-protein kinase [K04456; EC 2.7.11.1]
* sgg (119605388): cyclin-dependent kinase 11.1 isoform X1 [K03083; EC 2.7.11.26]
* arm (119609279): armadillo segment polarity protein isoform X1 [K02105]
* 119613513: CDK5 and ABL1 enzyme substrate 1 isoform X1 [K28621]
* sns (119615197): nephrin isoform X1 [K24496]
* WASp (119609011): neural Wiskott-Aldrich syndrome protein isoform X1 [K23612]
* mbt (119601423): serine/threonine-protein kinase PAK mbt [K05736; EC 2.7.11.1]
* zip (119603040): myosin heavy chain, non-muscle isoform X1 [K10352]
* sqh (119611433): myosin regulatory light chain sqh [K12757]
* Mlc-c (119609938): myosin-2 essential light chain isoform X1 [K12751]
* 119610097: LOW QUALITY PROTEIN: GATA zinc finger domain-containing protein 11-like [K05627]
* Pax (119602185): paxillin isoform X1 [K05760]
* 119610063: ADP-ribosylation factor 6 [K07941]
* Arf51F (119611520): ADP-ribosylation factor 6 [K07941]
* rst (119606299): irregular chiasm C-roughest protein [K25874]
* kirre (119611283): irregular chiasm C-roughest protein [K25874]
* 119614975: LOW QUALITY PROTEIN: membrane-associated guanylate kinase, WW and PDZ domain-containing protein 2-like [K05631]
* dock (119605629): cytoplasmic protein NCK1 [K19862]
* Arp2 (119611729): actin-related protein 2 isoform X1 [K17260]
* Arp3 (119607548): actin-related protein 3 [K18584]
* Arpc1 (119603860): actin-related protein 2/3 complex subunit 1A-B [K05757]
* Arpc2 (119603991): actin-related protein 2/3 complex subunit 2 [K05758]
* Arpc3A (119613713): actin-related protein 2/3 complex subunit 3 [K05756]
* Arpc4 (119610659): actin-related protein 2/3 complex subunit 4 [K05755]
* Arpc5 (119613883): actin-related protein 2/3 complex subunit 5-C [K05754]
* baz (119604278): partitioning defective 3 homolog isoform X1 [K04237]
* par-6 (119602167): partitioning defective 6 homolog gamma [K06093]
* aPKC (119609667): atypical protein kinase C isoform X1 [K06069; EC 2.7.11.13]
* CASK (119604301): peripheral plasma membrane protein CASK isoform X1 [K06103; EC 2.7.11.1]
* Pkc53E (119605090): protein kinase C, brain isozyme [K02677; EC 2.7.11.13]
* 119605326: protein kinase C, eye isozyme-like [K02677; EC 2.7.11.13]
* 119605329: protein kinase C, eye isozyme-like [K02677; EC 2.7.11.13]
* 119605338: protein kinase C, eye isozyme-like [K02677; EC 2.7.11.13]
* p38a (119605886): mitogen-activated protein kinase p38a [K04441; EC 2.7.11.24]
* p38b (119609069): mitogen-activated protein kinase p38b [K04441; EC 2.7.11.24]
* bsk (119613959): stress-activated protein kinase JNK [K04440; EC 2.7.11.24]
* 119614071: stress-activated protein kinase JNK-like [K04440; EC 2.7.11.24]
* 119614072: stress-activated protein kinase JNK-like [K04440; EC 2.7.11.24]
* rl (119610566): mitogen-activated protein kinase ERK-A [K04371; EC 2.7.11.24]
* 119613286: death-associated protein kinase related-like [K00907; EC 2.7.11.18]
* Actn (119611588): alpha-actinin, sarcomeric isoform X1 [K05699]
* Dok (119601163): uncharacterized protein LOC119601163 isoform X1 [K20234]
* vap (119612667): ras GTPase-activating protein 1 isoform X1 [K04352]
* Pi3K92E (119605915): phosphatidylinositol 4,5-bisphosphate 3-kinase catalytic subunit beta isoform [K00922; EC 2.7.1.153]
* Pi3K21B (119611134): phosphatidylinositol 3-kinase regulatory subunit gamma [K02649]
* drk (119613399): growth factor receptor-bound protein 2 [K04364]
* Pdk1 (119605901): 3-phosphoinositide-dependent protein kinase 1 isoform X1 [K06276; EC 2.7.11.1]
* mys (119601011): integrin beta-PS isoform X1 [K05719]
* 119601020: integrin beta-PS-like [K05719]
* 119601024: integrin beta-PS-like isoform X1 [K05719]
* 119614420: LOW QUALITY PROTEIN: uncharacterized protein LOC119614420 [K05702]
* 119614605: rap guanine nucleotide exchange factor 2-like [K08018]
* 119615376: rap guanine nucleotide exchange factor 2-like [K08018]
* Rap1 (119606771): ras-related protein Rap1 [K04353]
* Lar (119610470): tyrosine-protein phosphatase Lar [K05695; EC 3.1.3.48]
* 119612625: uncharacterized protein LOC119612625 [K07523]
* 119614263: uncharacterized protein LOC119614263 [K07523]
* Nlg3 (119604347): neuroligin-4, X-linked [K07378]
* Liprin-alpha (119611450): liprin-alpha-1 isoform X1 [K26226]
* Grip (119611514): glutamate receptor-interacting protein 1 isoform X1 [K20251]
* CAP (119601342): uncharacterized protein LOC119601342 isoform X1 [K06086]
* Vinc (119601393): vinculin [K05700]
* vari (119606444): LOW QUALITY PROTEIN: MAGUK p55 subfamily member 6 [K28619]
* Vav (119605259): protein vav [K05730]
* Arr2 (119613254): phosrestin-1 [K13805]
* Dsor1 (119608188): dual specificity mitogen-activated protein kinase kinase dSOR1 isoform X1 [K04368; EC 2.7.12.2]
* 119603964: TNF receptor-associated factor 6-like [K03175; EC 2.3.2.27]
* 119610751: TNF receptor-associated factor 6-like [K03175; EC 2.3.2.27]

Name of this pathway: IgSF CAM signaling - Lucilia sericata (common green bottle fly)
KEGG pathway lsq04517
